Organism: Durio zibethinus
Source: MapMan bin assignment (PLAZA 5.0)

Genes assigned to this bin (1):
- Duzib235G0816

MapMan bin: Photosynthesis > photophosphorylation > chlororespiration > NADH dehydrogenase-like (NDH) complex > assembly and maintenance > assembly factor (CRR9)
Identifier: 1.1.8.1.6.10
Parent bin: Photosynthesis > photophosphorylation > chlororespiration > NADH dehydrogenase-like (NDH) complex > assembly and maintenance
